Galactose metabolism in Novosphingobium pentaromativorans US6 1
Subsystem of EMBL GEMs Novosphingobium pentaromativorans US6 1, a genome-scale metabolic model of Novosphingobium pentaromativorans US6 1. It holds 3 reactions.
The model file names no subsystems; reactions are grouped by the subsystem or pathway that their identifiers have in BiGG, VMH, KEGG or MetaCyc, so a group may be only a fragment of its pathway.

1. Galactose 1 phosphate uridylyltransferase (GALT), EC 2.7.7.64
   Alpha-D-Galactose 1-phosphate + H+ + UTP ⇌ Diphosphate + UDPgalactose  (cytosol)

2. Beta-glucuronidase (tryptophanyl) (GLCAASE3)
   H2O + Tryptophanyl-beta-D-glucuronide → D-Glucuronate + H+ + L-Tryptophan  (cytosol)

3. Glucuronosyltransferase (tryptophanyl) (GLCURT)
   L-Tryptophan + UDP-D-glucuronate ⇌ UDP + Tryptophanyl-beta-D-glucuronide  (cytosol)